# Enzyme classification > EC_2 transferases > EC_2.1 transferase transferring one-carbon group

Organism: Medicago truncatula
Source: MapMan bin assignment (PLAZA 5.0)

Genes assigned to this bin (89):
Medtr7g118320, Medtr5g074580, Medtr4g088200, Medtr3g102800, Medtr7g450730, Medtr7g084330, Medtr7g084090, Medtr8g068870, Medtr6g078850, Medtr5g098170, Medtr8g068740, Medtr3g021430, Medtr4g038440, Medtr4g033085, Medtr8g024160, Medtr7g012070, Medtr4g079160, Medtr7g445600, Medtr0591s0010, Medtr0017s0100, Medtr7g012090, Medtr8g020690, Medtr8g068760, Medtr5g074610, Medtr4g033015,
Medtr8g068620, Medtr6g060290, Medtr1g036490, Medtr8g068570, Medtr3g114210, Medtr4g033150, Medtr5g020940, Medtr3g467270, Medtr7g445530, Medtr4g010550, Medtr8g068590, Medtr0794s0020, Medtr3g083620, Medtr5g046110, Medtr5g074680, Medtr7g118310, Medtr1g108660, Medtr2g054460, Medtr7g011900, Medtr5g013420, Medtr7g113180, Medtr8g068730, Medtr7g118300, Medtr8g068750, Medtr5g074540,
Medtr4g033170, Medtr1g050220, Medtr3g117060, Medtr3g467560, Medtr1g048950, Medtr4g033200, Medtr7g084350, Medtr1g036510, Medtr1g096310, Medtr4g010830, Medtr0079s0070, Medtr5g074600, Medtr6g056070, Medtr8g020700, Medtr3g094190, Medtr8g077030, Medtr7g108420, Medtr8g068580, Medtr8g068600, Medtr4g025570, Medtr7g052480, Medtr7g084620, Medtr2g055940, Medtr8g076900, Medtr7g445710,
Medtr3g021440, Medtr6g061270, Medtr8g068690, Medtr4g088190, Medtr3g082690, Medtr1g064770, Medtr8g077040, Medtr4g018820, Medtr7g012020, Medtr7g012040, Medtr1g036460, Medtr6g061200, Medtr6g060280, Medtr7g011990

Identifier: 50.2.1
Parent bin: Enzyme classification > EC_2 transferases
